# Nitrogen metabolism - Zobellella sp. DQSA1
KEGG pathway zob00910
Organism: Zobellella sp. DQSA1 (Prokaryotes > Bacteria > other Gammaproteobacteria > Zobellella)
Genes are placed on KEGG's reference pathway by orthology. The organism may not use every step.
Only part of this genome's gene assignments is listed here.
Class: Metabolism > Energy metabolism

Dissimilatory nitrate reduction, nitrate => ammonia (module M00530, complete in this genome):
Step 1: Nitrate => Nitrite. Nitrite + Acceptor + H2O <=> Nitrate + Reduced acceptor (R00798, EC 1.7.99.-). Catalysed by nitrate reductase (cytochrome): napA (ACEVBK_08035). Alternatively: 2 Ferrocytochrome + Nitrate <=> 2 Ferricytochrome + Nitrite + H2O (R03071, EC 1.9.6.1). Catalysed by nitrate reductase (cytochrome): napA.
Step 2: Nitrite => Ammonia. Ammonia + 3 NAD+ + 2 H2O <=> Nitrite + 3 NADH + 3 H+ (R00787, EC 1.7.1.15). Catalysed by nitrite reductase (NADH) small subunit: nirD (ACEVBK_02110).

Denitrification, nitrate => nitrogen (module M00529, partly present):
Step 1: Nitrate <=> Nitrite. Reaction R00798 (napA), as in step 1 of module M00530.
  Alternative to step 1: Nitrate => Nitrite. Reaction R03071 (napA), as in step 1 of module M00530.
Step 2: Nitrite => Nitric oxide. Nitric oxide + H2O + Ferricytochrome c <=> Nitrite + Ferrocytochrome c + H+ (R00783, EC 1.7.2.1). Catalysed by nitrite reductase (NO-forming): nirK (ACEVBK_13460). Alternatively: Nitric oxide + H2O + Oxidized azurin <=> Nitrite + Reduced azurin + H+ (R00785, EC 1.7.2.1). Catalysed by nitrite reductase (NO-forming): nirK.
Step 3: Nitric oxide => Nitrous oxide. Reaction R00294.
Step 4: Nitrous oxide => Nitrogen. Nitrogen + 2 Ferricytochrome c + H2O <=> Nitrous oxide + 2 Ferrocytochrome c + 2 H+ (R02804, EC 1.7.2.4). Catalysed by nitrous-oxide reductase: nosZ (ACEVBK_01575).

Further reactions:
  L-Glutamate <=> Ammonia. L-Glutamate + NAD+ + H2O <=> 2-Oxoglutarate + Ammonia + NADH + H+ (R00243, EC 1.4.1.3). Catalysed by glutamate dehydrogenase (NAD(P)+): ACEVBK_09125.
  L-Glutamate <=> Ammonia. L-Glutamate + NADP+ + H2O <=> 2-Oxoglutarate + Ammonia + NADPH + H+ (R00248, EC 1.4.1.13, 1.4.1.3, 1.4.1.4). Catalysed by glutamate dehydrogenase (NAD(P)+): ACEVBK_09125; glutamate dehydrogenase (NADP+): gdhA (ACEVBK_19655); glutamate synthase (NADPH) large chain: gltB (ACEVBK_17750).
  L-Glutamine => L-Glutamate. 2 L-Glutamate + NADP+ <=> L-Glutamine + 2-Oxoglutarate + NADPH + H+ (R00114, EC 1.4.1.13). Catalysed by glutamate synthase (NADPH) large chain: gltB.

Modules complete in this genome:
  Dissimilatory nitrate reduction, nitrate => ammonia (M00530)
